Galactose metabolism in Teredinibacter turnerae T7901

Class: Carbohydrate metabolism. Proteins placed by automatic annotation (unreviewed entries).

Member: galactokinase (EC 2.7.1.6). Genes: galK (TERTU_2307, C5BK61)
  alpha-D-galactose + ATP = alpha-D-galactose 1-phosphate + ADP + H(+) [RHEA:13553]
Member: UDP-glucose--hexose-1-phosphate uridylyltransferase (EC 2.7.7.12). Genes: galT (TERTU_2306, C5BK60)
  alpha-D-galactose 1-phosphate + UDP-alpha-D-glucose = alpha-D-glucose 1-phosphate + UDP-alpha-D-galactose [RHEA:13989]
Member: UDP-glucose 4-epimerase (EC 5.1.3.2). Genes: galE (TERTU_3148, C5BPC1)
  UDP-alpha-D-glucose = UDP-alpha-D-galactose [RHEA:22168]
